Removal of superoxide radicals

Organism: Lathyrus sativus
Source: Plant Reactome R-LST-1119403

Inferred computationally, by protein orthology, from the curated rice pathway; names of forms and residue numbers follow that pathway's proteins.

Part of: Reactive oxygen species (ROS) homeostasis

Steps, following the curated links (steps without a link are placed after those that make their inputs):

1. Superoxide dismutase cytosol
Equation: H+ + O2.- -> O2 + H2O2
Location: cytosol
Enzyme or catalyst: gene-LATHSAT_LOCUS13375, superoxide dismutase copper chaperone activity
Where:
  O2.- = superoxide
Follows, from another pathway: RBOHs generate superoxide from oxygen in plasma membrane (in Generation of superoxide radicals)
Next: step 2

2. Catalase cytosol
Equation: 2 H2O2 -> H2O + O2
Location: cytosol
Enzyme or catalyst: gene-LATHSAT_LOCUS28348

3. Superoxide dismutase mt
Equation: H+ + O2.- -> O2 + H2O2
Location: mitochondrial matrix
Enzyme or catalyst: gene-LATHSAT_LOCUS20809 [mitochondrion]
Follows, from another pathway: RBOHs generate superoxide from oxygen during respiration in the mitochondria (in Generation of superoxide radicals)

4. Superoxide dismutase plastid
Equation: 2 H+ [plastid stroma] + O2.- [plastid stroma] -> H2O2 [plastid stroma] + O2 [plastid]
Enzyme or catalyst: SOD/SODCC [plastid], superoxide dismutase activity (EC 1.15.1.1)
Where:
  SOD/SODCC = any of gene-LATHSAT_LOCUS19941, gene-LATHSAT_LOCUS28471
Follows, from another pathway: RBOH generate superoxide from oxygen in plastid (in Generation of superoxide radicals)
Leads on, in another pathway, to: Removal of superoxide radicals

Participating genes (5): gene-LATHSAT_LOCUS13375, gene-LATHSAT_LOCUS19941, gene-LATHSAT_LOCUS20809, gene-LATHSAT_LOCUS28348, gene-LATHSAT_LOCUS28471